# Ascorbate and aldarate metabolism - Parastagonospora nodorum
KEGG pathway pno00053
Organism: Parastagonospora nodorum (Eukaryotes > Fungi > Ascomycetes > Dothideomycetes)
Derived from the reference map by orthology, which does not show that the pathway is active here.
Class: Metabolism > Carbohydrate metabolism

Reactions
- beta-D-Glucuronoside => D-Glucuronate. H2O + beta-D-Glucuronoside <=> D-Glucuronate + Alcohol (R01478, EC 3.2.1.31). Catalysed by beta-glucuronidase: SNOG_15969.
- D-Glucuronate <=> L-Gulonate. L-Gulonate + NADP+ <=> D-Glucuronate + NADPH + H+ (R01481, EC 1.1.1.2). Catalysed by alcohol dehydrogenase (NADP+): SNOG_15556, SNOG_15139, SNOG_15229, SNOG_06853, SNOG_16422.
- L-Gulonate <=> L-Gulono-1,4-lactone. L-Gulono-1,4-lactone + H2O <=> L-Gulonate (R02933, EC 3.1.1.17). Catalysed by gluconolactonase: SNOG_12135, SNOG_09892, SNOG_12409.
- myo-Inositol => D-Glucuronate. myo-Inositol + Oxygen <=> D-Glucuronate + H2O (R01184, EC 1.13.99.1). Catalysed by inositol oxygenase: SNOG_07476.
- D-Glucuronolactone <=> D-Glucarate. D-Glucuronolactone + NAD+ + 2 H2O <=> D-Glucarate + NADH + H+ (R02957, EC 1.2.1.3). Catalysed by aldehyde dehydrogenase (NAD+): SNOG_06925, SNOG_11791, SNOG_09871, SNOG_10844, SNOG_01686, SNOG_03540, SNOG_00086.
- 2,5-Dioxopentanoate <=> 2-Oxoglutarate. 2,5-Dioxopentanoate + NADP+ + H2O <=> 2-Oxoglutarate + NADPH + H+ (R00264, EC 1.2.1.3). Catalysed by aldehyde dehydrogenase (NAD+): SNOG_06925, SNOG_11791, SNOG_09871, SNOG_10844, SNOG_01686, SNOG_03540, SNOG_00086.
- D-Arabinose <=> D-Arabinono-1,4-lactone. D-Arabinose + NAD+ <=> D-Arabinono-1,4-lactone + NADH + H+ (R01574, EC 1.1.1.116). Catalysed by D-arabinose 1-dehydrogenase: SNOG_08439.
- D-Arabinono-1,4-lactone => Dehydro-D-arabinono-1,4-lactone. D-Arabinono-1,4-lactone + Oxygen <=> Dehydro-D-arabinono-1,4-lactone + Hydrogen peroxide (R02715, EC 1.1.3.37). Catalysed by D-arabinono-1,4-lactone oxidase: SNOG_01863.
